# Pantothenate and CoA biosynthesis - Claveliimonas bilis
KEGG pathway cbil00770
Organism: Claveliimonas bilis (Prokaryotes > Bacteria > Clostridia > Claveliimonas)
Projected from a reference pathway through KEGG orthologs, so not all of it need apply to this organism.
Class: Metabolism > Metabolism of cofactors and vitamins

[Coenzyme A biosynthesis, pantothenate => CoA (module M00120, complete in this genome)]
(1) Pantothenate => D-4'-Phosphopantothenate. ATP + Pantothenate <=> ADP + D-4'-Phosphopantothenate (R03018, EC 2.7.1.33). Catalysed by type III pantothenate kinase: coaX (EUBC25_12320).
(2) D-4'-Phosphopantothenate => (R)-4'-Phosphopantothenoyl-L-cysteine. CTP + D-4'-Phosphopantothenate + L-Cysteine <=> CMP + Diphosphate + (R)-4'-Phosphopantothenoyl-L-cysteine (R04231, EC 6.3.2.5). Catalysed by phosphopantothenoylcysteine decarboxylase / phosphopantothenate---cysteine ligase: EUBC25_15920.
(3) (R)-4'-Phosphopantothenoyl-L-cysteine => Pantetheine 4'-phosphate. (R)-4'-Phosphopantothenoyl-L-cysteine <=> Pantetheine 4'-phosphate + CO2 (R03269, EC 4.1.1.36). Catalysed by phosphopantothenoylcysteine decarboxylase / phosphopantothenate---cysteine ligase: EUBC25_15920.
(4) Pantetheine 4'-phosphate <=> Dephospho-CoA. ATP + Pantetheine 4'-phosphate <=> Diphosphate + Dephospho-CoA (R03035, EC 2.7.7.3). Catalysed by pantetheine-phosphate adenylyltransferase: coaD (EUBC25_27120).
(5) Dephospho-CoA => CoA. ATP + Dephospho-CoA <=> ADP + CoA (R00130, EC 2.7.1.24). Catalysed by dephospho-CoA kinase: coaE (EUBC25_25940).

[Further reactions]
* 2-Dehydropantoate <=> (R)-Pantoate. (R)-Pantoate + NADP+ <=> 2-Dehydropantoate + NADPH + H+ (R02472, EC 1.1.1.169). Catalysed by 2-dehydropantoate 2-reductase: panE (EUBC25_07920).
* L-Valine <=> 3-Methyl-2-oxobutanoic acid. L-Valine + 2-Oxoglutarate <=> 3-Methyl-2-oxobutanoic acid + L-Glutamate (R01214, EC 2.6.1.42). Catalysed by branched-chain amino acid aminotransferase: ilvE (EUBC25_02930).
* 3-Aminopropanal => beta-Alanine. 3-Aminopropanal + NAD+ + H2O <=> beta-Alanine + NADH + H+ (R00904, EC 1.2.1.3). Catalysed by aldehyde dehydrogenase (NAD+): EUBC25_06330.
* CoA + Apo-[acyl-carrier protein] => Acyl-carrier protein + Adenosine 3',5'-bisphosphate. CoA + Apo-[acyl-carrier protein] <=> Adenosine 3',5'-bisphosphate + Acyl-carrier protein (R01625, EC 2.7.8.-). Catalysed by 4'-phosphopantetheinyl transferase: EUBC25_12630.
* Pyruvate => (S)-2-Acetolactate. (S)-2-Acetolactate + CO2 <=> 2 Pyruvate (R00226, EC 2.2.1.6). Catalysed by acetolactate synthase I/II/III large subunit: EUBC25_02950, ilvB (EUBC25_25220); acetolactate synthase I/III small subunit: EUBC25_00680, EUBC25_02940.
* (S)-2-Acetolactate => (R)-2,3-Dihydroxy-3-methylbutanoate. (R)-2,3-Dihydroxy-3-methylbutanoate + NADP+ <=> (S)-2-Acetolactate + NADPH + H+ (R04439, EC 1.1.1.86). Catalysed by ketol-acid reductoisomerase: ilvC (EUBC25_00670), EUBC25_21690.
* (R)-2,3-Dihydroxy-3-methylbutanoate => 3-Methyl-2-oxobutanoic acid. (R)-2,3-Dihydroxy-3-methylbutanoate <=> 3-Methyl-2-oxobutanoic acid + H2O (R04441, EC 4.2.1.9). Catalysed by dihydroxy-acid dehydratase: ilvD (EUBC25_25210).
* Pantetheine => Pantetheine 4'-phosphate. ATP + Pantetheine <=> ADP + Pantetheine 4'-phosphate (R02971, EC 2.7.1.33). Catalysed by type III pantothenate kinase: coaX.
* N-((R)-Pantothenoyl)-L-cysteine => (R)-4'-Phosphopantothenoyl-L-cysteine. ATP + N-((R)-Pantothenoyl)-L-cysteine <=> ADP + (R)-4'-Phosphopantothenoyl-L-cysteine (R04391, EC 2.7.1.33). Catalysed by type III pantothenate kinase: coaX.

[Modules complete in this genome]
* Valine/isoleucine biosynthesis, pyruvate => valine / 2-oxobutanoate => isoleucine (M00019)
* Coenzyme A biosynthesis, pantothenate => CoA (M00120)
